One subsystem of Gut microbiome atlas model msp_1463, a genome-scale metabolic model of unclassified Succinivibrionaceae (metagenomic species pangenome msp_1463): 12 reactions.
The model file names no subsystems; reactions are grouped by the subsystem or pathway that their identifiers have in BiGG, VMH, KEGG or MetaCyc, so a group may be only a fragment of its pathway.

reaction | equation | compartment | EC | gene rule | PMID
N-Acetylneuraminate pyruvate-lyase | Neu5Ac <-> Pyruvate + N-Acetyl-D-mannosamine | cytosol | 4.1.3.3 | - | -
N-Acetyl-D-glucosamine-6-phosphate amidohydrolase | H2O + N-Acetyl-D-glucosamine 6-phosphate -> Acetate + D-Glucosamine phosphate | cytosol | 3.5.1.25 | - | -
D-Glucosamine-6-phosphate ketol-isomerase(deaminating) | H2O + D-Glucosamine phosphate <-> NH3 + D-fructose-6-phosphate | cytosol | 3.5.99.6 | - | -
D-Glucosamine 1-phosphate 1,6-phosphomutase | D-Glucosamine1-phosphate <-> D-Glucosamine phosphate | cytosol | 5.4.2.10, 5.4.2.2 | - | -
CDPglucose 4,6-hydro-lyase | CDP-glucose -> H2O + CDP-4-dehydro-6-deoxy-D-glucose | cytosol | 4.2.1.45 | - | -
Acetyl-CoA:D-glucosamine-1-phosphate N-acetyltransferase | Acetyl-CoA + D-Glucosamine1-phosphate -> CoA + H+ + N-Acetyl-D-glucosamine1-phosphate | cytosol | 2.3.1.157, 2.3.1.4 | - | -
UTP:N-acetyl-alpha-D-glucosamine-1-phosphate uridylyltransferase | UTP + N-Acetyl-D-glucosamine1-phosphate <-> PPi + UDP-N-acetylglucosamine | cytosol | 2.7.7.23 | - | -
Phosphoenolpyruvate:UDP-N-acetyl-D-glucosamine | UDP-N-acetylglucosamine + Phosphoenolpyruvate <-> Phosphate + H+ + UDP-N-acetylglucosamine enolpyruvate | cytosol | 2.5.1.7 | - | -
UDP-N-acetylmuramate:NADP+ oxidoreductase | NADH + H+ + UDP-N-acetylglucosamine enolpyruvate -> NAD + UDP-MurNAc | cytosol | 1.1.1.158 | - | -
UDP-N-acetylmuramate:NADP+ oxidoreductase | NADPH + H+ + UDP-N-acetylglucosamine enolpyruvate -> NADP + UDP-MurNAc | cytosol | 1.1.1.158 | - | -
rxn07476 | Undecaprenylphosphate + UDP-L-Ara4FN <-> UDP + Undecaprenyl phosphate alpha-L-Ara4FN | cytosol | 2.7.8.- | - | -
Protein-N(pai)-phosphohistidine:sugar N(pai)-phosphotransferase | N-Acetylmuramate + Protein N-pros-phosphohistidine <-> Protein histidine + MurNAc 6-phosphate | cytosol | 2.7.1.69 | - | -

Subsystem: Amino sugar and nucleotide sugar metabolism